A KEGG organism pathway
Organism: Porphyromonas cangingivalis (Prokaryotes > Bacteria > Bacteroidota > Porphyromonas)
Genes are placed on KEGG's reference pathway by orthology. The organism may not use every step.

## Genes
  mutS_3 (NCTC12856_01219): DNA mismatch repair protein mutS [K03555]
  mutS_4 (NCTC12856_01409): DNA mismatch repair protein mutS [K03555]
  mutS2 (NCTC12856_00623): MutS2 protein [K07456]
  mutS_1 (NCTC12856_01007): DNA mismatch repair protein mutS [K07456]
  mutL (NCTC12856_00845): DNA mismatch repair protein mutL [K03572]
  pcrA (NCTC12856_00972): ATP-dependent DNA helicase pcrA [K03657; EC 5.6.2.4]
  xseA (NCTC12856_01369): Exodeoxyribonuclease 7 large subunit [K03601; EC 3.1.11.6]
  NCTC12856_01370: exodeoxyribonuclease VII small subunit [K03602; EC 3.1.11.6]
  recJ (NCTC12856_01923): Single-stranded-DNA-specific exonuclease recJ [K07462; EC 3.1.-.-]
  ssb (NCTC12856_01490): Helix-destabilizing protein [K03111]
  dnaE (NCTC12856_00275): DNA polymerase III subunit alpha [K02337; EC 2.7.7.7]
  dnaN (NCTC12856_01243): DNA polymerase III subunit beta [K02338; EC 2.7.7.7]
  dnaX_2 (NCTC12856_01024): DNA polymerase III subunit tau [K02343; EC 2.7.7.7]
  NCTC12856_02067: DNA polymerase III subunit delta [K02340; EC 2.7.7.7]
  dnaX_1 (NCTC12856_00152): DNA polymerase III subunit tau [K02341; EC 2.7.7.7]
  ligA_2 (NCTC12856_00516): DNA ligase [K02342; EC 2.7.7.7]
  polC (NCTC12856_01242): DNA polymerase III polC-type [K02342; EC 2.7.7.7]
  ligA_1 (NCTC12856_00274): DNA ligase [K01972; EC 6.5.1.2]

Name of this pathway: Mismatch repair - Porphyromonas cangingivalis
KEGG pathway pcag03430
Class: Genetic Information Processing > Replication and repair
